Methane metabolism in Staphylococcus schleiferi
Subsystem of KBase model GCF_001188915.1, a genome-scale metabolic model of Staphylococcus schleiferi. It holds 4 reactions and 5 genes.
The model file names no subsystems; reactions are grouped by the subsystem or pathway that their identifiers have in BiGG, VMH, KEGG or MetaCyc, so a group may be only a fragment of its pathway.

1. D-arabino-hex-3-ulose-6-phosphate isomerase, EC 5.3.1.27
   D-arabino-6-Phospho-hex-3-ulose ⇌ D-fructose-6-phosphate  (cytosol)
   Genes: RN70_RS11125
   KEGG R05339

2. ATP:D-fructose-6-phosphate 1-phosphotransferase, EC 2.7.1.11
   ATP + D-fructose-6-phosphate ⇌ ADP + H+ + D-fructose-1,6-bisphosphate  (cytosol)
   Genes: RN70_RS05540
   KEGG R00756

3. D-Fructose-1,6-bisphosphate 1-phosphohydrolase, EC 3.1.3.11
   H2O + D-fructose-1,6-bisphosphate → Phosphate + D-fructose-6-phosphate  (cytosol)
   Genes: RN70_RS02360
   KEGG R00762

4. D-fructose-1,6-bisphosphate D-glyceraldehyde-3-phosphate-lyase (glycerone-phosphate-forming), EC 4.1.2.13
   D-fructose-1,6-bisphosphate ⇌ Glycerone-phosphate + Glyceraldehyde3-phosphate  (cytosol)
   Genes: RN70_RS03770 or RN70_RS01745
   KEGG R01068